Nol11
Organism: Mus musculus (translated from human by orthology)
Identifier: Q8BJW5
Protein name: Nucleolar protein 11

Regulation collected from pathway and interaction resources:
- Mark3 (MAP/microtubule affinity-regulating kinase 3) acts on Nol11 [HPRD, PhosphoPoint, SPIKE; PMID 16169070, 17145710]
- Myc (Myc proto-oncogene protein) activates Nol11 [SPIKE; PMID 17093053]
- Binding partners, no direction known: Utp4 [HINT, IntAct; PMID 22916032, 33961781, 35271311]